Organism: Flaviaesturariibacter aridisoli. Proteins placed by automatic annotation (unreviewed entries).

Sub-pathway: L-valine from pyruvate
Step 4 of 4: branched-chain-amino-acid transaminase (EC 2.6.1.42). Genes: E0486_02510 (A0A4R4E653)
  L-leucine + 2-oxoglutarate = 4-methyl-2-oxopentanoate + L-glutamate [RHEA:18321]
  L-valine + 2-oxoglutarate = 3-methyl-2-oxobutanoate + L-glutamate [RHEA:24813]
  L-isoleucine + 2-oxoglutarate = (S)-3-methyl-2-oxopentanoate + L-glutamate [RHEA:24801]
Step 4 of 4: branched-chain-amino-acid transaminase (EC 2.6.1.42). Genes: E0486_10645 (A0A4R4E033)
  L-isoleucine + 2-oxoglutarate = (S)-3-methyl-2-oxopentanoate + L-glutamate [RHEA:24801]
  L-leucine + 2-oxoglutarate = 4-methyl-2-oxopentanoate + L-glutamate [RHEA:18321]
  L-valine + 2-oxoglutarate = 3-methyl-2-oxobutanoate + L-glutamate [RHEA:24813]

Pathway: L-valine biosynthesis (amino-acid biosynthesis) in Flaviaesturariibacter aridisoli.
